One subsystem of Gut microbiome atlas model msp_0688, a genome-scale metabolic model of unclassified Lachnospiraceae (metagenomic species pangenome msp_0688): 17 reactions.
The model file names no subsystems; reactions are grouped by the subsystem or pathway that their identifiers have in BiGG, VMH, KEGG or MetaCyc, so a group may be only a fragment of its pathway.

1. NAD+ phosphohydrolase, EC 3.6.1.22, 3.6.1.9
   H2O + NAD => AMP + Nicotinamide ribonucleotide  (cytosol)

2. ATP:nicotinamide-nucleotide adenylyltransferase, EC 2.7.7.1, 2.7.7.18
   ATP + Nicotinamide ribonucleotide <=> NAD + PPi  (cytosol)

3. Nicotinamide-D-ribonucleotide amidohydrolase, EC 3.5.1.42
   H2O + Nicotinamide ribonucleotide => NH3 + Nicotinate ribonucleotide  (cytosol)

4. Nicotinate D-ribonucleotide:pyrophosphate phosphoribosyltransferase, EC 2.4.2.11
   PPi + Nicotinate ribonucleotide <=> H+ + PRPP + Niacin  (cytosol)

5. Nicotinate-nucleotide:pyrophosphate phosphoribosyltransferase, EC 2.4.2.19
   CO2 + PPi + Nicotinate ribonucleotide <=> 2 H+ + PRPP + Quinolinate  (cytosol)

6. Nicotinate D-ribonucleoside:orthophosphate ribosyltransferase, EC 2.4.2.1
   Phosphate + Nicotinate D-ribonucleoside <=> Niacin + Ribose 1-phosphate  (cytosol)

7. N-Ribosylnicotinamide:orthophosphate ribosyltransferase, EC 2.4.2.1
   Phosphate + N-Ribosylnicotinamide <=> Nicotinamide + Ribose 1-phosphate  (cytosol)

8. ATP:nicotinamide-nucleotide adenylyltransferase, EC 2.7.7.1, 2.7.7.18
   ATP + Nicotinate ribonucleotide <=> PPi + Deamido-NAD  (cytosol)

9. Deamido-NAD+:L-glutamine amido-ligase (AMP-forming), EC 6.3.5.1
   H2O + ATP + L-Glutamine + Deamido-NAD => NAD + PPi + AMP + L-Glutamate  (cytosol)

10. Deamino-NAD+ nucleotidohydrolase, EC 3.6.1.9, 3.6.1.22
   H2O + Deamido-NAD => AMP + Nicotinate ribonucleotide  (cytosol)

11. Nicotinate D-ribonucleotide phosphohydrolase, EC 3.1.3.5
   H2O + Nicotinate ribonucleotide => Phosphate + H+ + Nicotinate D-ribonucleoside  (cytosol)

12. Nicotinamide ribonucleotide phosphohydrolase, EC 3.1.3.5
   H2O + Nicotinamide ribonucleotide => Phosphate + H+ + N-Ribosylnicotinamide  (cytosol)

13. N-Ribosylnicotinamide ribohydrolase, EC 3.2.2.1
   H2O + N-Ribosylnicotinamide => H+ + D-Ribose + Nicotinamide  (cytosol)

14. ATP:NAD+ 2'-phosphotransferase, EC 2.7.1.23
   ATP + NAD => NADP + ADP  (cytosol)

15. L-aspartate oxidase, EC 1.4.3.16
   O2 + L-Aspartate => H2O2 + H+ + Iminoaspartate  (cytosol)

16. quinolinate synthase, EC 2.5.1.72
   Glycerone-phosphate + Iminoaspartate => 2 H2O + Phosphate + H+ + Quinolinate  (cytosol)

17. 2,3-Dimethylmalate hydro-lyase, EC 4.2.1.85
   2,3-Dimethylmalate <=> H2O + Dimethylmaleic acid  (cytosol)

Subsystem: Nicotinate and nicotinamide metabolism